L-leucine biosynthesis in Saccharopolyspora terrae

Class: Amino-acid biosynthesis. Proteins placed by automatic annotation (unreviewed entries).

Sub-pathway: L-leucine from 3-methyl-2-oxobutanoate
Step 1 of 4: 2-isopropylmalate synthase (EC 2.3.3.13). Genes: leuA (E1181_08105, A0A4R4VV30)
  3-methyl-2-oxobutanoate + acetyl-CoA + H2O = (2S)-2-isopropylmalate + CoA + H(+) [RHEA:21524]
Step 2 of 4: 3-isopropylmalate dehydratase (EC 4.2.1.33). Genes: leuC (E1181_18855, A0A4R4VFG1), leuD (E1181_18850, A0A4R4VGS8), leuC (E1181_06830, A0A4R4VZ81), leuD (E1181_06835, A0A4R4W071)
  (2R,3S)-3-isopropylmalate = (2S)-2-isopropylmalate [RHEA:32287]
Step 3 of 4: 3-isopropylmalate dehydrogenase (EC 1.1.1.85). Genes: leuB (E1181_19405, A0A4R4VNQ6)
  (2R,3S)-3-isopropylmalate + NAD(+) = 4-methyl-2-oxopentanoate + CO2 + NADH [RHEA:32271]
Step 4 of 4: branched-chain-amino-acid transaminase (EC 2.6.1.42). Genes: E1181_04040 (A0A4V2YBV4)
  L-leucine + 2-oxoglutarate = 4-methyl-2-oxopentanoate + L-glutamate [RHEA:18321]
  L-valine + 2-oxoglutarate = 3-methyl-2-oxobutanoate + L-glutamate [RHEA:24813]
  L-isoleucine + 2-oxoglutarate = (S)-3-methyl-2-oxopentanoate + L-glutamate [RHEA:24801]
